SLCO2A1
Organism: Homo sapiens
Evidence: text mining, prediction, high-throughput screens or automatic expansion of pathway diagrams; not curated as such by hand
Identifier: Q92959
Protein name: Solute carrier organic anion transporter family member 2A1

Text-mined or predicted regulation:
1. Transcription factors without a cited paper, each regulates transcription of SLCO2A1: CTCF, E2F4, FOS, FOXA1, GATA2, GATA3, HNF4A, PRDM14, STAT1 [PAZAR, DoRothEA confidence D]; ESR1, TFAP2C [PAZAR, ReMap, DoRothEA confidence B]; TAL1 [ARACNe-GTEx, PAZAR, DoRothEA confidence D]; TWIST1 [ReMap, DoRothEA confidence D]